Selenocompound metabolism - Psychromonas sp. CNPT3
KEGG pathway psy00450
Organism: Psychromonas sp. CNPT3 (Prokaryotes > Bacteria > other Gammaproteobacteria > Psychromonas)
Projected from a reference pathway through KEGG orthologs, so not all of it need apply to this organism.
Class: Metabolism > Metabolism of other amino acids

## Reactions
  L-Selenocysteine => L-Alanine + Hydrogen selenide. L-Selenocysteine + Reduced acceptor <=> Hydrogen selenide + L-Alanine + Acceptor (R03599, EC 4.4.1.16). Catalysed by cysteine desulfurase / selenocysteine lyase: PCNPT3_02770, PCNPT3_02945.
  Hydrogen selenide => Selenophosphoric acid. ATP + Hydrogen selenide + H2O <=> AMP + Selenophosphoric acid + Orthophosphate (R03595, EC 2.7.9.3). Catalysed by selenide, water dikinase: PCNPT3_12090.
  L-Seryl-tRNA(Sec) + Selenophosphoric acid => L-Selenocysteinyl-tRNA(Sec). L-Seryl-tRNA(Sec) + Selenophosphoric acid <=> L-Selenocysteinyl-tRNA(Sec) + Orthophosphate (R08219, EC 2.9.1.1). Catalysed by L-seryl-tRNA(Ser) seleniumtransferase: PCNPT3_12195.
  L-Selenomethionine => Selenomethionyl-tRNA(Met). ATP + L-Selenomethionine + tRNA(Met) <=> AMP + Diphosphate + Selenomethionyl-tRNA(Met) (R04773, EC 6.1.1.10). Catalysed by methionyl-tRNA synthetase: PCNPT3_04880.
  Selenite => Hydrogen selenide. Hydrogen selenide + 3 NADP+ + 3 H2O <=> Selenite + 3 NADPH + 5 H+ (R03596, EC 1.8.1.9). Catalysed by thioredoxin reductase (NADPH): PCNPT3_05240.
  Methylselenic acid => Methaneselenol. 2 NADPH + 2 H+ + Methylselenic acid <=> 2 NADP+ + 2 H2O + Methaneselenol (R09372, EC 1.8.1.9). Catalysed by thioredoxin reductase (NADPH): PCNPT3_05240.
